Thiamine biosynthesis in Acidiferrobacter SPIII 3

Genome GCF_003184265.1 (Gammaproteobacteria); 6 of 11 orthologous groups present.

- ThiC, 4-amino-2-methyl-5-hydroxymethylpyrimidine (HMP) synthase ThiC (COG0422; EC 4.1.99.17): C4901_RS00245 (WP_240611799.1, 590 aa)
  5-amino-1-(5-phospho-beta-D-ribosyl)imidazole + S-adenosyl-L-methionine = 4-amino-2-methyl-5-(phosphooxymethyl)pyrimidine + CO + 5'-deoxyadenosine + formate + L-methionine + 3 H(+)
- ThiD, Hydroxymethylpyrimidine/phosphomethylpyrimidine kinase (COG0351; EC 2.7.1.49;EC 2.7.4.7): C4901_RS00665 (WP_205736111.1, 266 aa)
  4-amino-5-hydroxymethyl-2-methylpyrimidine + ATP = 4-amino-2-methyl-5-(phosphooxymethyl)pyrimidine + ADP + H(+); 4-amino-2-methyl-5-(phosphooxymethyl)pyrimidine + ATP = 4-amino-2-methyl-5-(diphosphooxymethyl)pyrimidine + ADP
- ThiS, Sulfur carrier protein ThiS (COG2104): C4901_RS00045 (WP_110135572.1, 66 aa)
- ThiE, Thiamine monophosphate synthase (COG0352; EC 2.5.1.3): C4901_RS00670 (WP_110135674.1, 204 aa), C4901_RS03470 (WP_168185521.1, 322 aa)
  (1) 2-[(2R,5Z)-2-carboxy-4-methylthiazol-5(2H)-ylidene]ethyl phosphate + 4-amino-2-methyl-5-(diphosphooxymethyl)pyrimidine + 2 H(+) = thiamine phosphate + CO2 + diphosphate. (2) 2-(2-carboxy-4-methylthiazol-5-yl)ethyl phosphate + 4-amino-2-methyl-5-(diphosphooxymethyl)pyrimidine + 2 H(+) = thiamine phosphate + CO2 + diphosphate. (3) 4-methyl-5-(2-phosphooxyethyl)-thiazole + 4-amino-2-methyl-5-(diphosphooxymethyl)pyrimidine + H(+) = thiamine phosphate + diphosphate
- ThiG, Thiazole synthase ThiGH, ThiG subunit (COG2022; EC 2.8.1.10): C4901_RS00040 (WP_110135571.1, 262 aa)
  [ThiS sulfur-carrier protein]-C-terminal-Gly-aminoethanethioate + 2-iminoacetate + 1-deoxy-D-xylulose 5-phosphate = [ThiS sulfur-carrier protein]-C-terminal Gly-Gly + 2-[(2R,5Z)-2-carboxy-4-methylthiazol-5(2H)-ylidene]ethyl phosphate + 2 H2O + H(+)
- ThiL, Thiamine monophosphate kinase (COG0611; EC 2.7.4.16): C4901_RS11355 (WP_110137422.1, 323 aa)
  thiamine phosphate + ATP = thiamine diphosphate + ADP
Not found in this genome: ThiI (COG0301), ThiH (COG1060), ThiM (COG2145), ThiN (COG1564), ThiR (COG1992)
